A KEGG organism pathway
Organism: Paraburkholderia caribensis (Prokaryotes > Bacteria > Betaproteobacteria > Paraburkholderia)
The steps and any description are KEGG's general ones. This genome's genes are matched to them by orthology.

## Interactions and regulation (reference wiring, genes placed by orthology)
- K788_00038570 [lasI] is linked to K788_0007673 [lasR] via N-3-Oxo-dodecanoyl-L-homoserine lactone.
- K788_0007673 [lasR] induces expression of K788_00038570 [lasI], K788_0002669 [trpE] and K788_0002668 [trpG].
- K788_0004566 [qseC] activates K788_0004565 [qseB] and K788_0006672 [kdpE] by phosphorylation.
- K788_0004565 [qseB] induces expression of K788_0004532 [flhD] group (K788_0004532 [flhD], K788_0004751 [flhD], K788_0002304 [flhD], K788_0002306 [flhD], K788_0003679 [flhD], K788_0000066 [flhD]) and K788_0004752 [flhC] group (K788_0004752 [flhC], K788_0004533 [flhC], K788_0002305 [flhC], K788_0003680 [flhC], K788_0000065 [flhC]).
- K788_0002936 [rpfF] is linked to K788_0002935 [gmr] via cis-2-Dodecenoic acid.
- K788_0000691 [crp]/K788_0000514 [crp] induces expression of K788_0006698 [zur]/K788_0007556 [zur].
- K788_0002362 [qsmR] induces expression of K788_0004752 [flhC] group and K788_0004532 [flhD] group.

## Genes
- K788_0007526: RNA-binding protein Hfq [K03666]
- K788_0002426: RNA-binding protein Hfq [K03666]
- K788_00038570: acyl-homoserine-lactone synthase [K13060; EC 2.3.1.184]
- K788_0007673: Transcriptional activator protein LuxR [K18304]
- K788_0002669: Anthranilate synthase, aminase component [K01657; EC 4.1.3.27]
- K788_0002668: Anthranilate synthase, amidotransferase component [K01658; EC 4.1.3.27]
- K788_0000677: 3-deoxy-D-arabinoheptulosonate-7-phosphate synthase [K01626; EC 2.5.1.54]
- K788_0004847: 3-deoxy-D-arabinoheptulosonate-7-phosphate synthase [K01626; EC 2.5.1.54]
- K788_0004566: Sensory histidine kinase QseC [K07645; EC 2.7.13.3]
- K788_0004565: Two-component system response regulator QseB [K07666]
- K788_0004532: Flagellar transcriptional activator FlhD [K02403]
- K788_0004751: Flagellar transcriptional activator FlhD [K02403]
- K788_0002304: Flagellar transcriptional activator FlhD [K02403]
- K788_0002306: Flagellar transcriptional activator FlhD [K02403]
- K788_0003679: Flagellar transcriptional activator FlhD [K02403]
- K788_0000066: Flagellar transcriptional activator FlhD [K02403]
- K788_0004752: Flagellar transcriptional activator FlhC [K02402]
- K788_0004533: Flagellar transcriptional activator FlhC [K02402]
- K788_0002305: Flagellar transcriptional activator FlhC [K02402]
- K788_0003680: Flagellar transcriptional activator FlhC [K02402]
- K788_0000065: Flagellar transcriptional activator FlhC [K02402]
- K788_0006672: DNA-binding response regulator KdpE [K07667]
- K788_0000013: antibiotic biosynthesis monooxygenase [K11530; EC 5.3.1.32]
- K788_0007000: ABC transporter, periplasmic spermidine putrescine-binding protein PotD [K02055]
- K788_0000924: ABC transporter, periplasmic spermidine putrescine-binding protein PotD [K02055]
- K788_0007263: Spermidine/putrescine-binding periplasmic protein [K02055]
- K788_0007243: ABC transporter, periplasmic spermidine putrescine-binding protein PotD [K02055]
- K788_0005123: ABC transporter, binding protein [K02055]
- K788_0004098: ABC-type Fe3+ transport system, periplasmic component [K02055]
- K788_0006279: ABC transporter, periplasmic spermidine putrescine-binding protein PotD [K02055]
- K788_0002923: ABC transporter, periplasmic spermidine putrescine-binding protein PotD [K02055]
- K788_0006507: ABC-type Fe3+ transport system, periplasmic component [K02055]
- K788_0007679: ABC transporter, periplasmic substrate-binding protein [K02055]
- K788_0001635: ABC transporter substrate-binding protein [K02055]
- K788_0007439: ABC transporter, periplasmic spermidine putrescine-binding protein potD [K02055]
- K788_0004970: Spermidine/putrescine-binding periplasmic protein [K02055]
- K788_0006998: Spermidine Putrescine ABC transporter permease component potC [K02053]
- K788_0000926: Spermidine Putrescine ABC transporter permease component potC [K02053]
- K788_0007265: Spermidine Putrescine ABC transporter permease component potC [K02053]
- K788_0007241: ABC-type spermidine/putrescine transport system, permease component II [K02053]
- K788_0005125: Putrescine transport system permease protein potI [K02053]
- K788_0004096: Thiamin ABC transporter, transmembrane component [K02053]
- K788_0006284: Spermidine Putrescine ABC transporter permease component potC [K02053]
- K788_0007683: ABC transporter, permease protein [K02053]
- K788_0001638: ABC transporter permease protein [K02053]
- K788_0006506: Molybdenum transport system permease protein ModB [K02053]
- K788_0006505: ABC transporter permease protein [K02053]
- K788_0007437: polyamine ABC transporter, permease protein [K02053]
- K788_0004974: ABC-type spermidine/putrescine transport system, permease component II [K02053]
- K788_0006999: Spermidine Putrescine ABC transporter permease component PotB [K02054]
- K788_0000925: Spermidine Putrescine ABC transporter permease component PotB [K02054]
- K788_0007266: Spermidine Putrescine ABC transporter permease component PotB [K02054]
- K788_0007242: ABC transporter permease protein [K02054]
- K788_0005124: ABC transporter permease protein [K02054]
- K788_0004097: ABC transporter permease protein [K02054]
- K788_0006285: Spermidine Putrescine ABC transporter permease component PotB [K02054]
- K788_0007682: ABC transporter, integral membrane protein [K02054]
- K788_0001637: ABC-type spermidine/putrescine transport system, permease component I [K02054]
- K788_0007438: ABC transporter, membrane spanning protein [K02054]
- K788_0004975: Putrescine transport system permease protein PotH [K02054]
- K788_0007001: Putrescine transport ATP-binding protein PotA [K02052]
- K788_0000923: Putrescine transport ATP-binding protein PotA [K02052]
- K788_0007267: Putrescine transport ATP-binding protein PotA [K02052]
- K788_0007240: Putrescine transport ATP-binding protein PotA [K02052]
- K788_0005122: ABC transporter ATP-binding protein [K02052]
- K788_0004095: ABC-type spermidine/putrescine transport system, ATPase component protein [K02052]
- K788_0006288: Putrescine transport ATP-binding protein PotA [K02052]
- K788_0007681: ABC-type nitrate/sulfonate/bicarbonate transport system, ATPase component [K02052]
- K788_0001636: transporter ATP-binding protein [K02052]
- K788_0006504: Putrescine transport ATP-binding protein PotA [K02052]
- K788_0007436: ABC transporter ATP-binding protein [K02052]
- K788_0004976: ABC-type spermidine/putrescine transport system, ATPase component protein [K02052]
- K788_0007431: amino acid/amide ABC transporter substrate-binding protein, HAAT family [K01999]
- K788_0001735: Leucine-, isoleucine-, valine-, threonine-, and alanine-binding protein [K01999]
- K788_0001792: Branched-chain amino acid ABC transporter, amino acid-binding protein [K01999]
- K788_0002316: amino acid/amide ABC transporter substrate-binding protein, HAAT family [K01999]
- K788_0001974: Leucine-, isoleucine-, valine-, threonine-, and alanine-binding protein [K01999]
- K788_0001714: ABC-type branched-chain amino acid transport system, periplasmic component protein [K01999]
- K788_0001698: amino acid/amide ABC transporter substrate-binding protein, HAAT family [K01999]
- K788_0001440: amino acid/amide ABC transporter substrate-binding protein, HAAT family [K01999]
- K788_0001422: Leucine-, isoleucine-, valine-, threonine-, and alanine-binding protein [K01999]
- K788_0004123: amino acid/amide ABC transporter substrate-binding protein, HAAT family [K01999]
- K788_0005217: Branched-chain amino acid ABC transporter, amino acid-binding protein [K01999]
- K788_0007049: amino acid/amide ABC transporter substrate-binding protein, HAAT family [K01999]
- K788_0003606: amino acid/amide ABC transporter substrate-binding protein, HAAT family [K01999]
- K788_0003610: amino acid/amide ABC transporter substrate-binding protein, HAAT family [K01999]
- K788_0003611: Leucine-, isoleucine-, valine-, threonine-, and alanine-binding protein [K01999]
- K788_0008105: amino acid/amide ABC transporter substrate-binding protein, HAAT family [K01999]
- K788_0000569: Urea ABC transporter, urea binding protein [K01999]
- K788_0006070: ABC transporter substrate-binding protein [K01999]
- K788_0008174: amino acid/amide ABC transporter substrate-binding protein, HAAT family [K01999]
- K788_0001398: amino acid/amide ABC transporter substrate-binding protein, HAAT family [K01999]
- K788_0005869: amino acid/amide ABC transporter substrate-binding protein, HAAT family [K01999]
- K788_0003637: amino acid/amide ABC transporter substrate-binding protein, HAAT family [K01999]
- K788_0008366: Leucine-, isoleucine-, valine-, threonine-, and alanine-binding protein [K01999]
- K788_0000541: amino acid/amide ABC transporter substrate-binding protein, HAAT family [K01999]
- K788_0000536: Branched-chain amino acid ABC transporter, amino acid-binding protein [K01999]
- K788_0000518: Leucine-, isoleucine-, valine-, threonine-, and alanine-binding protein [K01999]
- K788_0008030: Leucine-, isoleucine-, valine-, threonine-, and alanine-binding protein [K01999]
- K788_0004232: Urea ABC transporter, urea binding protein [K01999]
- K788_0000049: amino acid/amide ABC transporter substrate-binding protein, HAAT family [K01999]
- K788_0004962: amino acid/amide ABC transporter substrate-binding protein, HAAT family [K01999]
- K788_0000486: Branched-chain amino acid ABC transporter, amino acid-binding protein [K01999]
- K788_0007430: amino acid/amide ABC transporter membrane protein 1, HAAT family [K01997]
- K788_0005640: amino acid/amide ABC transporter membrane protein 1, HAAT family [K01997]
- K788_0001734: High-affinity branched-chain amino acid transport system permease protein LivH [K01997]
- K788_0001713: High-affinity branched-chain amino acid transport system permease protein LivH [K01997]
- K788_0001697: High-affinity branched-chain amino acid transport system permease protein LivH [K01997, K01998]
- K788_00007625: Branched-chain amino acid transport system permease protein LivM [K01997, K01998]
- K788_0003607: amino acid/amide ABC transporter membrane protein 1, HAAT family [K01997]
- K788_0003612: amino acid/amide ABC transporter membrane protein 1, HAAT family [K01997]
- K788_0008102: amino acid/amide ABC transporter membrane protein 1, HAAT family [K01997, K01998]
- K788_0006071: High-affinity branched-chain amino acid transport system permease protein LivH [K01997]
- K788_0005868: amino acid/amide ABC transporter membrane protein 1, HAAT family [K01997]
- K788_0000540: amino acid/amide ABC transporter membrane protein 1, HAAT family [K01997]
- K788_00002540: Branched-chain amino acid ABC-type transport system, permease component [K01997]
- K788_0006072: Branched-chain amino acid transport ATP-binding protein LivF [K01995, K01996, K01998]
- K788_0007429: Branched-chain amino acid transport ATP-binding protein LivG [K01995, K01998]
- K788_0003613: Branched-chain amino acid transport ATP-binding protein LivG [K01995, K01998]
- K788_0000485: ABC-type branched-chain amino acid transport system, ATPase component [K01995, K01998]
- K788_0001733: Branched-chain amino acid transport system permease protein LivM [K01998]
- K788_0001712: Branched-chain amino acid transport system permease protein LivM [K01998]
- K788_0003608: amino acid/amide ABC transporter membrane protein 2, HAAT family [K01998]
- K788_00029645: amino acid/amide ABC transporter membrane protein 2, HAAT family [K01998]
- K788_0000539: amino acid/amide ABC transporter membrane protein 2, HAAT family [K01998]
- K788_0005641: amino acid/amide ABC transporter membrane protein 2, HAAT family [K01995, K01998]
- K788_0005642: amino acid/amide ABC transporter ATP-binding protein 1, HAAT family [K01995]
- K788_0001732: Branched-chain amino acid transport ATP-binding protein LivG [K01995]
- K788_0001711: Branched-chain amino acid transport ATP-binding protein LivG [K01995]
- K788_0001699: Branched-chain amino acid transport ATP-binding protein LivG [K01995]
- K788_00007620: amino acid/amide ABC transporter ATP-binding protein 1, HAAT family [K01995]
- K788_0003604: amino acid/amide ABC transporter ATP-binding protein 1, HAAT family [K01995]
- K788_0008103: amino acid/amide ABC transporter ATP-binding protein 1, HAAT family [K01995]
- K788_0005867: amino acid/amide ABC transporter ATP-binding protein 1, HAAT family [K01995]
- K788_0000538: amino acid/amide ABC transporter ATP-binding protein 1, HAAT family [K01995]
- K788_0001438: amino acid/amide ABC transporter ATP-binding protein 2, HAAT family [K01996]
- K788_0007428: Branched-chain amino acid transport ATP-binding protein LivF [K01996]
- K788_0005643: amino acid/amide ABC transporter ATP-binding protein 2, HAAT family [K01996]
- K788_0001731: Branched-chain amino acid transport ATP-binding protein LivF [K01996]
- K788_0001710: Branched-chain amino acid transport ATP-binding protein LivF [K01996]
- K788_0001700: Branched-chain amino acid transport ATP-binding protein LivF [K01996]
- K788_0003605: amino acid/amide ABC transporter ATP-binding protein 2, HAAT family [K01996]
- K788_0003614: Branched-chain amino acid transport ATP-binding protein LivF [K01996]
- K788_0008104: amino acid/amide ABC transporter ATP-binding protein 2, HAAT family [K01996]
- K788_0005866: Branched-chain amino acid transport ATP-binding protein LivF [K01996]
- K788_0000537: Branched-chain amino acid transport ATP-binding protein LivF [K01996]
- K788_0000484: Branched-chain amino acid transport ATP-binding protein LivF [K01996]
- K788_0002936: Enoyl-CoA hydratase/carnithine racemase [K13816]
- K788_0002935: RNase II stability modulator [K14051; EC 3.1.4.52]
- K788_0006803: Long-chain-fatty-acid--CoA ligase [K01897; EC 6.2.1.3]
- K788_0001161: Long-chain-fatty-acid--CoA ligase [K01897; EC 6.2.1.3]
- K788_0002435: Long-chain-fatty-acid--CoA ligase [K01897; EC 6.2.1.3]
- K788_0008577: Long-chain-fatty-acid--CoA ligase [K01897; EC 6.2.1.3]
- K788_0007633: Long-chain-fatty-acid--CoA ligase [K01897; EC 6.2.1.3]
- K788_0006362: Long-chain-fatty-acid--CoA ligase [K01897; EC 6.2.1.3]
- K788_0005963: Long-chain-fatty-acid--CoA ligase [K01897; EC 6.2.1.3]
- K788_0000691: transcriptional regulator, Crp/Fnr family [K10914]
- K788_0000514: transcriptional regulator, Crp/Fnr family [K10914]
- K788_0006698: Zinc uptake regulation protein ZUR [K09823]
- K788_0007556: Zinc uptake regulation protein ZUR [K09823]
- K788_0002362: transcriptional regulator, IclR family [K20329]
- K788_0002781: GTP cyclohydrolase II [K01497; EC 3.5.4.25]
- K788_0005831: diaminohydroxyphosphoribosylaminopyrimidine deaminase [K11752; EC 3.5.4.26, 1.1.1.193]
- K788_0007641: putative Co/Zn/Cd efflux system membrane fusion protein [K18306]
- K788_0007642: RND multidrug efflux transporter [K18307]
- K788_0006710: RND efflux system, outer membrane lipoprotein CmeC [K18139]
- K788_0003253: RND efflux system, outer membrane lipoprotein CmeC [K18139]
- K788_0001902: RND efflux system, outer membrane lipoprotein CmeC [K18139]
- K788_0007643: RND efflux system, outer membrane lipoprotein CmeC [K18139]
- K788_0009170: rnd transporter [K18139]
- K788_0008156: Oligopeptide ABC transporter, periplasmic oligopeptide-binding protein OppA [K15580]
- K788_0008155: Oligopeptide transport system permease protein OppB [K15581]
- K788_0008154: Oligopeptide transport system permease protein OppC [K15582]
- K788_0008153: Oligopeptide transport ATP-binding protein OppD [K15583]
- K788_0008152: Oligopeptide transport ATP-binding protein OppF [K10823]
- K788_0005412: Oligopeptide ABC transporter, periplasmic oligopeptide-binding protein OppA [K02035]
- K788_0006342: ABC-type dipeptide transport system, periplasmic component [K02035]
- K788_0007867: ABC-type dipeptide transport system, periplasmic component [K02035]
- K788_0001408: Oligopeptide ABC transporter, periplasmic oligopeptide-binding protein OppA [K02035]
- K788_0001402: Oligopeptide ABC transporter, periplasmic oligopeptide-binding protein oppA [K02035]
- K788_0001392: Oligopeptide ABC transporter, periplasmic oligopeptide-binding protein OppA [K02035]
- K788_0001383: Oligopeptide ABC transporter, periplasmic oligopeptide-binding protein OppA [K02035]
- K788_0005905: ABC-type dipeptide transport system, periplasmic component [K02035]
- K788_0005003: putative glutathione transporter,solute-binding component [K02035]
- K788_0005413: Oligopeptide transport system permease protein OppB [K02033]
- K788_0006341: Dipeptide transport system permease protein DppB [K02033]
- K788_0007866: Peptide ABC transporter, permease protein [K02033]
- K788_0001391: Oligopeptide transport system permease protein oppB [K02033]
- K788_0001382: Oligopeptide transport system permease protein OppB [K02033]
- K788_0005906: ABC transporter binding protein [K02033]
- K788_0005002: putative glutathione transporter, permease component [K02033]
- K788_0005414: Dipeptide transport system permease protein DppC [K02034]
- K788_0006340: Dipeptide transport system permease protein DppC [K02034]
- K788_0007865: Dipeptide transport system permease protein dppC [K02034]
- K788_0001390: ABC-type dipeptide/oligopeptide/nickel transport system, permease component protein [K02034]
- K788_0001381: Dipeptide transport system permease protein DppC [K02034]
- K788_0005907: Dipeptide transport system permease protein DppC [K02034]
- K788_0005001: putative glutathione transporter, permease component [K02034]
- K788_0005415: Dipeptide transport ATP-binding protein DppD [K02031, K02032]
- K788_0007864: ABC transporter, ATP-binding protein [K02031, K02032]
- K788_0001389: Oligopeptide transport ATP-binding protein OppD [K02031, K02032]
- K788_0005908: ABC transporter ATP-binding protein [K02031, K02032]
- K788_0001380: Oligopeptide transport ATP-binding protein OppD [K02031]
- K788_0005005: Oligopeptide transport ATP-binding protein OppD [K02031]
- K788_0006339: Dipeptide transport ATP-binding protein DppD [K02031]
- K788_0006338: Dipeptide transport ATP-binding protein DppF [K02032]
- K788_0005004: Oligopeptide transport ATP-binding protein OppF [K02032]
- K788_0003545: Inner membrane protein translocase component YidC, long form [K03217]
- K788_0007704: Preprotein translocase subunit SecE [K03073]
- K788_0008179: Preprotein translocase subunit SecG [K03075]
- K788_0007738: protein translocase subunit secY/sec61 alpha [K03076]
- K788_0004829: Preprotein translocase subunit YajC [K03210]
- K788_0006824: Protein export cytoplasm protein SecA ATPase RNA helicase [K03070; EC 7.4.2.8]
- K788_0004030: Signal recognition particle receptor protein FtsY [K03110]
- K788_0004074: Protein export cytoplasm chaperone protein [K03071]
- K788_0006847: signal recognition particle subunit FFH/SRP54 (srp54) [K03106; EC 3.6.5.4]
- K788_0005762: Phospholipase C 4 precursor [K01114; EC 3.1.4.3]
- K788_0005041: Acid phosphatase [K01114; EC 3.1.4.3]
- K788_0006458: Phospholipase C 4 precursor [K01114; EC 3.1.4.3]
- K788_0005693: phosphoesterase [K01114; EC 3.1.4.3]

## Compounds on the reference map, across all species
Oxygen; Orthophosphate; Sulfate; Succinate semialdehyde; 4-Aminobutanoate; L-Noradrenaline; L-Adrenaline; L-Fucose; N-Butyryl-L-homoserine lactone; N-(3-Oxooctanoyl)homoserine lactone; N-Heptanoylhomoserine lactone; N-(3-Hydroxy-7-cis-tetradecenoyl)homoserine lactone; 2-Heptyl-3-hydroxy-quinolone; AI-2; 3',5'-Cyclic diGMP; CAI-1; N-Acyl-L-homoserine lactone; cis-11-Methyl-2-dodecenoic acid; 2-Heptyl-4(1H)-quinolone; N-(4-Coumaroyl)-L-homoserine lactone; (4S)-4-Hydroxy-5-phosphooxypentane-2,3-dione; N-(3-Hydroxybutanoyl)-L-homoserine lactone; N-Hexanoyl-L-homoserine lactone; N-(3-Oxohexanoyl)-L-homoserine lactone; N-Octanoyl-L-homoserine lactone; N-3-Hydroxyoctanoyl-L-homoserine lactone; N-3-Oxo-dodecanoyl-L-homoserine lactone; cis-2-Dodecenoic acid; AIP-1; CSP; CSP; Blp; SHP2; SHP3; cCF10; iCF10; cAD1; iAD1; ComX pheromone; PhrA pentapeptide; PhrC pentapeptide; PhrE pentapeptide; PhrF pentapeptide; PhrG pentapeptide; PhrH pentapeptide; PhrK pentapeptide; NprX peptide; PapR peptide; AIP-2; AIP-3; AIP-4; AgrD peptide; AgrD1 peptide; GBAP; R-THMF

This pathway is Quorum sensing - Paraburkholderia caribensis.
KEGG pathway bcai02024
Class: Cellular Processes > Cellular community - prokaryotes

Quorum sensing (QS) is a regulatory system that allows bacteria to share information about cell density and adjust gene expression accordingly. All QS bacteria produce and release chemical signal molecules called autoinducers (AIs) that increase in concentration as a function of cell density. The most commonly studied AIs belong to one of the following three categories: acylated homoserine lactones, also referred to as AI-1, used by Gram-negative bacteria; peptide signals, used by Gram-positive bacteria; and AI-2, used by both Gram-negative and Gram-positive bacteria. QS can be divided into at least 4 steps: production of AIs by the bacterial cell; release of AIs, either actively or passively, into the surrounding environment; recognition of AIs by specific receptors; and leading to changes in gene regulation once they exceed a threshold concentration. The processes controlled by QS include virulence, competence, conjugation, antibiotic production, motility, sporulation, and biofilm formation.

## Related pathways
- Flagellar assembly
